Organism: Homo sapiens
Evidence: text mining, prediction, high-throughput screens or automatic expansion of pathway diagrams; not curated as such by hand

Text-mined or predicted regulation:
- Transcription factors without a cited paper, each regulates transcription of [this gene product]: CCNT2, CTCFL, E2F6, FOSL1, GATA2, GTF2B, GTF2F1, HDAC2, MAX, NELFE, RAD21, SIX5, SMC3, STAT1, XRCC4, ZBTB7A [ENCODE-proximal]; CTCF, ETS1, ZNF263 [ENCODE-proximal, PAZAR, DoRothEA confidence D]; E2F4 [ARACNe-GTEx, ENCODE-proximal, PAZAR, DoRothEA confidence D]; EGR1, FOS, HNF4A, MITF, TFAP2C [PAZAR, DoRothEA confidence D]; HMGN3, SETDB1 [ENCODE-proximal, ReMap, DoRothEA confidence D]; MYC [ENCODE-proximal, RegNetwork, TRED, DoRothEA confidence D]; MYNN, SREBF1, THAP1, ZKSCAN1, ZNF197 [ReMap, DoRothEA confidence D]

Target: LZTR1
Identifier: Q8N653
Protein name: Leucine-zipper-like transcriptional regulator 1